Gut microbiome atlas model msp_0122: Alanine, aspartate and glutamate metabolism
Organism: unclassified Bacteroides (metagenomic species pangenome msp_0122)
19 reactions.
The model file names no subsystems; reactions are grouped by the subsystem or pathway that their identifiers have in BiGG, VMH, KEGG or MetaCyc, so a group may be only a fragment of its pathway.

- NADPH + NH3 + 2-Oxoglutarate + H+ -> H2O + NADP + L-Glutamate in the cytosol. L-Glutamate:NADP+ oxidoreductase (deaminating) (EC 1.4.1.3, 1.4.1.4), no gene assigned.
- ATP + NH3 + L-Glutamate -> ADP + Phosphate + L-Glutamine + H+ in the cytosol. L-Glutamate:ammonia ligase (ADP-forming) (EC 6.3.1.2), no gene assigned.
- NADPH + 2-Oxoglutarate + L-Glutamine + H+ -> NADP + 2 L-Glutamate in the cytosol. L-Glutamate:NADP+ oxidoreductase (transaminating) (EC 1.4.1.13), no gene assigned.
- L-Glutamate + H+ -> CO2 + GABA in the cytosol. L-Glutamate 1-carboxy-lyase (EC 4.1.1.15, 4.1.1.19), no gene assigned.
- 2-Oxoglutarate + GABA <-> L-Glutamate + 4-Oxobutanoate in the cytosol. 4-Aminobutanoate:2-oxoglutarate aminotransferase (EC 2.6.1.19), no gene assigned.
- 2-Oxoglutarate + L-Aspartate <-> L-Glutamate + Oxaloacetate in the cytosol. L-Aspartate:2-oxoglutarate aminotransferase (EC 2.6.1.1), no gene assigned.
- NADH + L-Glutamate + H+ -> 2 H2O + NAD + 1-Pyrroline-5-carboxylate in the cytosol. L-1-Pyrroline-5-carboxylate:NAD+ oxidoreductase (EC 1.5.1.12), no gene assigned.
- NADPH + L-Glutamate + H+ -> 2 H2O + NADP + 1-Pyrroline-5-carboxylate in the cytosol. L-1-Pyrroline-5-carboxylate:NAD+ oxidoreductase (EC 1.5.1.12), no gene assigned.
- H2O + L-Glutamine -> NH3 + L-Glutamate in the cytosol. L-Glutamine amidohydrolase (EC 3.5.1.2, 3.5.1.38, 6.3.5.5), no gene assigned.
- H2O + ATP + L-Aspartate + L-Glutamine -> PPi + AMP + L-Glutamate + L-Asparagine in the cytosol. L-aspartate:L-glutamine amido-ligase (AMP-forming) (EC 6.3.5.4), no gene assigned.
- H2O + L-Asparagine -> NH3 + L-Aspartate in the cytosol. L-Asparagine amidohydrolase (EC 3.5.1.1, 3.5.1.38), no gene assigned.
- H2O + O2 + L-Aspartate -> NH3 + H2O2 + Oxaloacetate in the cytosol. L-Aspartic acid:oxygen oxidoreductase (deaminating) (EC 1.4.3.2, 1.4.3.16), no gene assigned.
- L-Aspartate + H+ -> CO2 + L-Alanine in the cytosol. L-Aspartate 4-carboxy-lyase (EC 4.1.1.12), no gene assigned.
- L-Alanine + Glyoxalate <-> Pyruvate + Glycine in the cytosol. L-Alanine:glyoxylate aminotransferase (EC 2.6.1.44), no gene assigned.
- NADH + NH3 + Pyruvate + H+ -> H2O + NAD + L-Alanine in the cytosol. L-Alanine:NAD+ oxidoreductase (deaminating) (EC 1.4.1.1), no gene assigned.
- ATP + NH3 + L-Aspartate -> PPi + AMP + L-Asparagine in the cytosol. L-Aspartate:ammonia ligase (AMP-forming) (EC 6.3.1.1), no gene assigned.
- ATP + L-Aspartate + Citrulline <-> PPi + AMP + L-Argininosuccinate in the cytosol. L-Citrulline:L-aspartate ligase (AMP-forming) (EC 6.3.4.5), no gene assigned.
- L-Argininosuccinate -> L-Arginine + Fumarate in the cytosol. N-(L-Argininosuccinate) arginie-lyase (EC 4.3.2.1), no gene assigned.
- L-Glutamine + D-fructose-6-phosphate -> L-Glutamate + D-Glucosamine phosphate in the cytosol. L-Glutamine:D-fructose-6-phosphate aminotransferase (hexose (EC 2.6.1.16), no gene assigned.